Organism: Capsicum annuum
Source: MapMan bin assignment (PLAZA 5.0)

Genes assigned to this bin (1):
- CAN.G1202.10

MapMan bin: Protein modification > glycosylation > O-linked glycosylation > serine/threonine O-linked glycosylation > O-fucosyltransferase (OFT1)
Identifier: 18.1.2.2.3
Parent bin: Protein modification > glycosylation > O-linked glycosylation > serine/threonine O-linked glycosylation
